Reactions with no subsystem in unclassified Libanicoccus (metagenomic species pangenome msp_1596) (part 1 of 2)
Subsystem of Gut microbiome atlas model msp_1596, a genome-scale metabolic model of unclassified Libanicoccus (metagenomic species pangenome msp_1596). It holds 237 reactions.

reaction | equation | compartment | EC | gene rule | PMID
rxn00106: Triphosphate phosphohydrolase | Phosphate + PPi -> H2O + Triphosphate | cytosol | 3.6.1.25, 3.6.1.1 | - | -
rxn00104: ATP:polyphosphate phosphotransferase | ADP + H+ + Triphosphate -> ATP + PPi | cytosol | 2.7.4.1 | - | -
rxn10052: adenylate kinase (Inorganic triphosphate) | AMP + H+ + Triphosphate <-> ADP + PPi | cytosol | 2.7.4.3 | - | -
rxn00142: S-Adenosyl-L-homocysteine aminohydrolase | NH3 + S-Inosyl-L-homocysteine -> H2O + S-Adenosyl-homocysteine + H+ | cytosol | 3.5.4.28 | - | -
rxn09557: uroporphyrinogen methyltransferase | 2 S-Adenosyl-L-methionine + UroporphyrinogenIII <-> 2 S-Adenosyl-homocysteine + 4 H+ + Sirohydrochlorin | cytosol | 2.1.1.107 | - | -
rxn12221: sirohydrochlorin ferrochelatase | Fe2+ + Sirohydrochlorin <-> 2 H+ + Siroheme | cytosol | - | - | -
Biomass_Bacteria | 54.613 H2O + 59.98 ATP + 0.001787 NAD + 4.5e-05 NADH + 0.000335 NADPH + 0.000112 NADP + 0.000168 CoA + 0.01128 NH3 + 0.000223 FAD + 0.000223 Pyridoxal phosphate + 0.000223 S-Adenosyl-L-methionine + 0.000279 Acetyl-CoA + 0.2557 L-Glutamate + 0.000223 Heme + 0.003008 Mn2+ + 0.5953 Glycine + 0.003008 Zn2+ + 0.4991 L-Alanine + 0.2091 GTP + 0.3334 L-Lysine + 0.2342 L-Aspartate + 0.000223 GSH + 0.00376 Sulfate + 0.2874 L-Arginine + 0.1298 CTP + 0.2557 L-Glutamine + 0.2097 L-Serine + 0.000223 TPP + 0.003008 Cu2+ + 0.1493 L-Methionine + 0.1401 UTP + 0.004512 Ca2+ + 0.05523 L-Tryptophan + 0.18 L-Phenylalanine + 0.134 L-Tyrosine + 3.1e-05 Malonyl-CoA + 9.8e-05 Succinyl-CoA + 0.08899 L-Cysteine + 0.000223 Tetrahydrofolate + 0.004512 Cl- + 0.4378 L-Leucine + 0.02481 dATP + 0.03327 Putrescine + 0.0921 L-Histidine + 0.000223 5-10-Methylenetetrahydrofolate + 0.2148 L-Proline + 0.2342 L-Asparagine + 0.003008 Co2+ + 0.4119 L-Valine + 0.2465 L-Threonine + 0.000223 10-Formyltetrahydrofolate + 0.000223 Chorismate + 0.000223 Riboflavin + 0.02561 dGTP + 0.007519 Mg + 0.006744 Spermidine + 0.2823 L-Isoleucine + 0.000223 5-Methyltetrahydrofolate + 0.02561 dCTP + 0.02481 TTP + 0.000223 Siroheme + 5.5e-05 Bactoprenyl diphosphate + 0.006767 Fe2+ + 0.006767 fe3 + 0.001345 two linked disacharide tripeptide murein units (uncrosslinked, middle of chain) + 0.000605 two disacharide linked murein units, tripeptide crosslinked tetrapeptide (A2pm->D-ala) (middle of chain) + 0.005381 two linked disacharide tetrapeptide murein units (uncrosslinked, middle of chain) + 0.005448 two disacharide linked murein units, tetrapeptide corsslinked tetrapeptide (A2pm->D-ala) (middle of chain) + 0.000673 three disacharide linked murein units (tetrapeptide crosslinked tetrapeptide (A2pm->D-ala) & tetrapeptide corsslinked tetrapeptide (A2pm->D-ala)) (middle of chain) -> 59.81 ADP + 58.8062 Phosphate + 0.7498 PPi + 59.81 H+ + Biomass | cytosol | - | - | -
rxn00559: D-Mannose-6-phosphate ketol-isomerase | D-mannose-6-phosphate <-> D-fructose-6-phosphate | cytosol | 5.3.1.8 | - | -
rxn00558: D-Glucose-6-phosphate ketol-isomerase | D-glucose-6-phosphate <-> D-fructose-6-phosphate | cytosol | 5.3.1.9 | - | -
rxn00585: trans-1,2-dihydrobenzene-1,2-diol:NADP+ oxidoreductase | NADP + trans-1,2-Dihydrobenzene-1,2-diol -> NADPH + H+ + Catechol | cytosol | 1.3.1.20 | - | -
rxn00600: Succinyl-CoA:glycine C-succinyl-transferase(decarboxylating) | Glycine + Succinyl-CoA <-> CoA + 2-Amino-3-oxoadipate | cytosol | 2.3.1.37 | - | -
rxn01627: Succinyl-CoA:glycine C-succinyl-transferase(decarboxylating) | H+ + 2-Amino-3-oxoadipate -> CO2 + 5-Aminolevulinate | cytosol | 2.3.1.37 | - | -
rxn00609: 1L-myo-Inositol-1-phosphate lyase (isomerizing) | Inositol 1-phosphate <-> D-glucose-6-phosphate | cytosol | 5.5.1.4 | - | -
rxn00622: Glycerophosphodiester glycerophosphohydrolase | H2O + Glycerophosphodiester -> Alcohol + Glycerol-3-phosphate | cytosol | 3.1.4.46 | - | -
rxn09108: Phosphatidylglycerol synthase (n-C12:0) | Glycerol-3-phosphate + CDP-1,2-didodecanoylglycerol <-> CMP + Phosphatidylglycerophosphate didodecanoyl | cytosol | 2.7.8.5 | - | -
rxn09109: Phosphatidylglycerol synthase (n-C14:0) | Glycerol-3-phosphate + CDP-1,2-ditetradecanoylglycerol <-> CMP + Phosphatidylglycerophosphate ditetradecanoyl | cytosol | 2.7.8.5 | - | -
rxn09110: Phosphatidylglycerol synthase (n-C14:1) | Glycerol-3-phosphate + CDP-1,2-ditetradec-7-enoylglycerol <-> CMP + Phosphatidylglycerophosphate ditetradec-7-enoyl | cytosol | 2.7.8.5 | - | -
rxn09111: Phosphatidylglycerol synthase (n-C16:0) | Glycerol-3-phosphate + CDP-1,2-dihexadecanoylglycerol -> CMP + Phosphatidylglycerophosphate dihexadecanoyl | cytosol | 2.7.8.5 | - | -
rxn09112: Phosphatidylglycerol synthase (n-C16:1) | Glycerol-3-phosphate + CDP-1,2-dihexadec-9-enoylglycerol <-> CMP + Phosphatidylglycerophosphate dihexadec-9-enoyl | cytosol | 2.7.8.5 | - | -
rxn09113: Phosphatidylglycerol synthase (n-C18:0) | Glycerol-3-phosphate + CDP-1,2-dioctadecanoylglycerol <-> CMP + Phosphatidylglycerophosphate dioctadecanoyl | cytosol | 2.7.8.5 | - | -
rxn09114: Phosphatidylglycerol synthase (n-C18:1) | Glycerol-3-phosphate + CDP-1,2-dioctadec-11-enoylglycerol <-> CMP + Phosphatidylglycerophosphate dioctadec-11-enoyl | cytosol | 2.7.8.5 | - | -
rxn10259: isoheptadecanoyl-CDPdiacylglycerol:sn-glycerol-3-phosphate 3-phosphatidyltransferase | Glycerol-3-phosphate + CDP-1,2-diisoheptadecanoylglycerol -> CMP + Diisoheptadecanoylphosphatidylglycerophosphate | cytosol | 2.7.8.5 | - | -
rxn10260: anteisoheptadecanoyl-CDPdiacylglycerol:sn-glycerol-3-phosphate 3-phosphatidyltransferase | Glycerol-3-phosphate + CDP-1,2-dianteisoheptadecanoylglycerol -> CMP + Dianteisoheptadecanoylphosphatidylglycerophosphate | cytosol | 2.7.8.5 | - | -
rxn10261: isotetradecanoyl-CDPdiacylglycerol:sn-glycerol-3-phosphate 3-phosphatidyltransferase | Glycerol-3-phosphate + CDP-1,2-diisotetradecanoylglycerol -> CMP + Diisotetradecanoylphosphatidylglycerophosphate | cytosol | 2.7.8.5 | - | -
rxn10262: isopentadecanoyl-CDPdiacylglycerol:sn-glycerol-3-phosphate 3-phosphatidyltransferase | Glycerol-3-phosphate + CDP-1,2-diisopentadecanoylglycerol -> CMP + Diisopentadecanoylphosphatidylglycerophosphate | cytosol | 2.7.8.5 | - | -
rxn10263: anteisopentadecanoyl-CDPdiacylglycerol:sn-glycerol-3-phosphate 3-phosphatidyltransferase | Glycerol-3-phosphate + CDP-1,2-dianteisopentadecanoylglycerol -> CMP + Dianteisopentadecanoylphosphatidylglycerophosphate | cytosol | 2.7.8.5 | - | -
rxn10264: isohexadecanoyl-CDPdiacylglycerol:sn-glycerol-3-phosphate 3-phosphatidyltransferase | Glycerol-3-phosphate + CDP-1,2-diisohexadecanoylglycerol -> CMP + Diisohexadecanoylphosphatidylglycerophosphate | cytosol | 2.7.8.5 | - | -
rxn00889: sn-Glycero-3-phospho-1-inositol glycerophosphohydrolase | H2O + sn-glycero-3-Phospho-1-inositol -> Glycerol-3-phosphate + L-Inositol | cytosol | 3.1.4.44, 3.1.4.46 | - | -
rxn00909: 5-Methyltetrahyfrofolate:(acceptor) oxidoreductase | 5-10-Methylenetetrahydrofolate + FADH2 <-> FAD + 5-Methyltetrahydrofolate | cytosol | 1.5.1.20, 1.7.99.5 | - | -
rxn00950: Cystathionine L-homocysteine-lyase (deaminating) | H2O + Cystathionine <-> NH3 + Pyruvate + Homocysteine | cytosol | 4.4.1.8 | - | -
rxn05938 | CoA + Pyruvate + Oxidizedferredoxin -> CO2 + Acetyl-CoA + H+ + Reducedferredoxin | cytosol | 1.2.7.1 | - | -
rxn00972: Acetyl-CoA:citrate CoA-transferase | Acetyl-CoA + Citrate <-> Acetate + (3S)-Citryl-CoA | cytosol | 2.8.3.10 | - | -
rxn05291: KAS8 | 14 NADPH + Acetyl-CoA + 20 H+ + 7 Malonyl-CoA -> 6 H2O + 14 NADP + 8 CoA + 7 CO2 + Palmitate | cytosol | 2.3.1.41 | - | -
rxn05744: b-ketoacyl synthetase (n-C14:0) | 12 NADPH + Acetyl-CoA + 17 H+ + 6 Malonyl-CoA -> 5 H2O + 12 NADP + 7 CoA + 6 CO2 + Myristic acid | cytosol | 2.3.1.41 | - | -
rxn10029: b-ketoacyl synthetase (n-C18:0) | 16 NADPH + Acetyl-CoA + 23 H+ + 8 Malonyl-CoA -> 7 H2O + 16 NADP + 9 CoA + 8 CO2 + ocdca | cytosol | 2.3.1.41 | - | -
rxn10030: b-ketoacyl synthetase (n-C18:1) | 15 NADPH + Acetyl-CoA + 22 H+ + 8 Malonyl-CoA -> 7 H2O + 15 NADP + 9 CoA + 8 CO2 + octadecenoate | cytosol | 2.3.1.41 | - | -
rxn10036: b-ketoacyl synthetase (n-C16:1) | 13 NADPH + Acetyl-CoA + 19 H+ + 7 Malonyl-CoA -> 6 H2O + 13 NADP + 8 CoA + 7 CO2 + hexadecenoate | cytosol | 2.3.1.41 | - | -
rxn12676: Enoyl-CoA hydratase/aldolase | H2O + 4-Coumaroyl-CoA <-> Acetyl-CoA + p-Hydroxybenzaldehyde | cytosol | - | - | -
rxn13207: 4-hydroxybenzoyl-CoA formation | H2O + NAD + CoA + 4-Coumaroyl-CoA <-> NADH + Acetyl-CoA + H+ + 4-hydroxybenoyl-CoA | cytosol | - | - | -
rxn14279: acetyl-CoA:phosphinothricin N-acetyltransferase | Acetyl-CoA + Phosphinothricin <-> CoA + N-Acetylphinothricin | cytosol | 2.3.1.183 | - | -
rxn13208: 4-hydroxybenzoate formation | H2O + 4-hydroxybenoyl-CoA <-> CoA + H+ + 4-Hydroxybenzoate | cytosol | - | - | -
rxn12239: 4-hydroxy-benzyl-alcohol dehydrogenase | NAD + 4-Hydroxy-benzylalcohol <-> NADH + H+ + p-Hydroxybenzaldehyde | cytosol | - | - | -
rxn05760: L-Glutamate:ferredoxin oxidoreductase (transaminating) | 2 L-Glutamate + Oxidizedferredoxin <-> 2-Oxoglutarate + L-Glutamine + 2 H+ + Reducedferredoxin | cytosol | 1.4.7.1 | - | -
rxn10535: glutamate synthase (F420) | 2-Oxoglutarate + L-Glutamine + coenzyme ferredoxin 420-2 (reduced) <-> 2 L-Glutamate + coenzyme ferredoxin 420-2 (oxidized) | cytosol | - | - | -
rxn10565: isopentenyl diphosphate isomerase (type3) | NADPH + H+ + Isopentenyldiphosphate + coenzyme ferredoxin 420-2 (oxidized) <-> NADP + DMAPP + coenzyme ferredoxin 420-2 (reduced) | cytosol | - | - | -
rxn11732 | NADH + 2-Oxoglutarate + H+ -> NAD + 2-Hydroxyglutarate | cytosol | 1.1.1.95 | - | -
rxn05937: Ferredoxin:NADP+ oxidoreductase | NADP + H+ + Reducedferredoxin <-> NADPH + Oxidizedferredoxin | cytosol | 1.18.1.2 | - | -
rxn05759: Reduced ferredoxin:H+ oxidoreductase | 2 Oxidizedferredoxin + H2 -> 2 H+ + 2 Reducedferredoxin | cytosol | 1.12.7.2 | - | -
rxn05940: 2-oxobutanoate:ferredoxin 2-oxidoreductase (CoA-propionylating) | CoA + 2-Oxobutyrate + Oxidizedferredoxin <-> CO2 + H+ + Propionyl-CoA + Reducedferredoxin | cytosol | 1.2.7.1, 1.2.7.2 | - | -
rxn06200: Phosphoenolpyruvate:protein-L-histidine N-pros-phosphotransferase | Pyruvate + H+ + Protein N-pros-phosphohistidine -> Phosphoenolpyruvate + Protein histidine | cytosol | 2.7.3.9 | - | -
rxn00411: CTP:pyruvate O2-phosphotransferase | Phosphoenolpyruvate + CDP -> Pyruvate + CTP | cytosol | 2.7.1.40 | - | -
rxn10951: PDH2 | CoA + Pyruvate + FMN + H+ -> CO2 + Acetyl-CoA + FMNH2 | cytosol | 1.2.7.1 | - | -
rxn11007: TMDSf | 5-10-Methylenetetrahydrofolate + dUMP + FMNH2 <-> FMN + Tetrahydrofolate + dTMP | cytosol | 2.1.1.45 | - | -
rxn00685: 5,6,7,8-Tetrahydrofolate:NAD+ oxidoreductase | NAD + Tetrahydrofolate -> NADH + 3 H+ + Folate | cytosol | 1.5.1.3 | - | -
rxn00687: 5,6,7,8-Tetrahydrofolate:NADP+ oxidoreductase | NADP + Tetrahydrofolate -> NADPH + 3 H+ + Folate | cytosol | 1.5.1.3 | - | -
rxn90004 | Pyruvate + dCTP <-> Phosphoenolpyruvate + dCDP | cytosol | 2.7.1.40 | - | -
rxn00460: UTP:pyruvate O2-phosphotransferase | UDP + Phosphoenolpyruvate -> Pyruvate + UTP | cytosol | 2.7.1.40 | - | -
rxn90005 | Pyruvate + TTP <-> Phosphoenolpyruvate + dTDP | cytosol | 2.7.1.40 | - | -
rxn00517: ITP:pyruvate O2-phosphotransferase | Phosphoenolpyruvate + IDP -> Pyruvate + ITP | cytosol | 2.7.1.40 | - | -
rxn08067: adentylate kinase (ITP) | AMP + ITP <-> ADP + IDP | cytosol | 2.7.4.3 | - | -
rxn09238: ribonucleoside-triphosphate reductase (UTP) (flavodoxin) | UTP + flavodoxin (reduced) <-> H2O + dUTP + flavodoxin (oxidized) | cytosol | - | - | -
rxn08519: flavodoxin reductase (NADPH) | NADPH + H+ + flavodoxin (oxidized) <-> NADP + flavodoxin (reduced) | cytosol | 1.18.1.2 | - | -
rxn09235: ribonucleoside-triphosphate reductase (ATP) (flavodoxin) | ATP + flavodoxin (reduced) <-> H2O + dATP + flavodoxin (oxidized) | cytosol | - | - | -
rxn90003 | H+ + dATP + 3-Phosphoglycerate <-> dADP + 1,3-Bisphospho-D-glycerate | cytosol | 2.7.2.3 | - | -
rxn90002 | H+ + 3-Phosphoglycerate + dGTP <-> 1,3-Bisphospho-D-glycerate + dGDP | cytosol | 2.7.2.3 | - | -
rxn09237: ribonucleoside-triphosphate reductase (CTP) (flavodoxin) | CTP + flavodoxin (reduced) <-> H2O + dCTP + flavodoxin (oxidized) | cytosol | - | - | -
rxn09614: mevalonate kinase (utp) | UTP + Mevalonic acid -> UDP + 5-phosphomevalonate | cytosol | 2.7.1.36 | - | -
rxn08306: CDP-diacylglycerol synthetase (n-C12:0) | CTP + 1,2-didodecanoyl-sn-glycerol 3-phosphate <-> PPi + CDP-1,2-didodecanoylglycerol | cytosol | 2.7.7.41 | - | -
rxn08307: CDP-diacylglycerol synthetase (n-C14:0) | CTP + 1,2-ditetradecanoyl-sn-glycerol 3-phosphate <-> PPi + CDP-1,2-ditetradecanoylglycerol | cytosol | 2.7.7.41 | - | -
rxn08308: CDP-diacylglycerol synthetase (n-C14:1) | CTP + 1,2-ditetradec-7-enoyl-sn-glycerol 3-phosphate <-> PPi + CDP-1,2-ditetradec-7-enoylglycerol | cytosol | 2.7.7.41 | - | -
rxn08309: CDP-diacylglycerol synthetase (n-C16:0) | CTP + 1,2-dihexadecanoyl-sn-glycerol 3-phosphate <-> PPi + CDP-1,2-dihexadecanoylglycerol | cytosol | 2.7.7.41 | - | -
rxn08310: CDP-diacylglycerol synthetase (n-C16:1) | CTP + 1,2-dihexadec-9-enoyl-sn-glycerol 3-phosphate <-> PPi + CDP-1,2-dihexadec-9-enoylglycerol | cytosol | 2.7.7.41 | - | -
rxn08311: CDP-diacylglycerol synthetase (n-C18:0) | CTP + 1,2-dioctadecanoyl-sn-glycerol 3-phosphate <-> PPi + CDP-1,2-dioctadecanoylglycerol | cytosol | 2.7.7.41 | - | -
rxn08312: CDP-diacylglycerol synthetase (n-C18:1) | CTP + 1,2-dioctadec-11-enoyl-sn-glycerol 3-phosphate <-> PPi + CDP-1,2-dioctadec-11-enoylglycerol | cytosol | 2.7.7.41 | - | -
rxn09616: mevalonate kinase (ctp) | CTP + Mevalonic acid -> CDP + 5-phosphomevalonate | cytosol | 2.7.1.36 | - | -
rxn10003: phosphopantothenate-cysteine ligase | CTP + L-Cysteine + 4-phosphopantothenate -> Phosphate + H+ + CDP + (R)-4'-Phosphopantothenoyl-L-cysteine | cytosol | 6.3.2.5 | - | -
rxn10220: isoheptadecanoyl-phosphatidate cytidylyltransferase | CTP + 1,2-diisoheptadecanoyl-sn-glycerol 3-phosphate <-> PPi + CDP-1,2-diisoheptadecanoylglycerol | cytosol | 2.7.7.41 | - | -
rxn10221: anteisoheptadecanoyl-phosphatidate cytidylyltransferase | CTP + 1,2-dianteisoheptadecanoyl-sn-glycerol 3-phosphate <-> PPi + CDP-1,2-dianteisoheptadecanoylglycerol | cytosol | 2.7.7.41 | - | -
rxn10222: isotetradecanoyl-phosphatidate cytidylyltransferase | CTP + 1,2-diisotetradecanoyl-sn-glycerol 3-phosphate <-> PPi + CDP-1,2-diisotetradecanoylglycerol | cytosol | 2.7.7.41 | - | -
rxn10223: isopentadecanoyl-phosphatidate cytidylyltransferase | CTP + 1,2-diisopentadecanoyl-sn-glycerol 3-phosphate <-> PPi + CDP-1,2-diisopentadecanoylglycerol | cytosol | 2.7.7.41 | - | -
rxn10224: anteisopentadecanoyl-phosphatidate cytidylyltransferase | CTP + 1,2-dianteisopentadecanoyl-sn-glycerol 3-phosphate <-> PPi + CDP-1,2-dianteisopentadecanoylglycerol | cytosol | 2.7.7.41 | - | -
rxn10225: isohexadecanoyl-phosphatidate cytidylyltransferase | CTP + 1,2-diisohexadecanoyl-sn-glycerol 3-phosphate <-> PPi + CDP-1,2-diisohexadecanoylglycerol | cytosol | 2.7.7.41 | - | -
rxn00955: S-(5-deoxy-D-ribos-5-yl)-L-homocysteine homocysteine-lyase | H2O + S-Ribosylhomocysteine -> D-Ribose + Homocysteine | cytosol | 4.4.1.21 | - | -
rxn01503: succinyl-CoA:3-hydroxy-3-methylglutarate CoA-transferase | Succinyl-CoA + Meglutol <-> Succinate + HMG-CoA | cytosol | 2.8.3.13 | - | -
rxn01684: Purine nucleoside:orthophosphate ribosyltransferase | Phosphate + H+ + Nebularine <-> Purine + Ribose 1-phosphate | cytosol | 2.4.2.1 | - | -
rxn02106: 2-Propyn-1-al:NAD+ oxidoreductase | H2O + NAD + 2-Propyn-1-al -> NADH + 2 H+ + Propynoate | cytosol | 1.2.1.3 | - | -
rxn02138: dTDPglucose 4-epimerase | dTDPglucose <-> dTDP-galactose | cytosol | 5.1.3.2 | - | -
rxn02632: (S,S)-Butane-2,3-diol:NAD+ oxidoreductase | NAD + (S,S)-2,3-Butanediol <-> NADH + H+ + (S)-Acetoin | cytosol | 1.1.1.76 | - | -
rxn02875: N-Acetylmuramoyl-Ala amidohydrolase | H2O + N-Acetylmuramoyl-Ala <-> L-Alanine + N-Acetyl-D-muramoate | cytosol | 3.5.1.28 | - | -
rxn14346: N-Acetylmuramoyl-Ala amidohydrolase | H2O + N-Acetylmuramoyl-Ala <-> L-Alanine + N-Acetylmuramate | cytosol | 3.5.1.28 | - | -
rxn02922: Trihexosylceramide N-acetylhexosaminohydrolase | H2O + Globoside -> N-Acetyl-D-chondrosamine + Trihexosylceramide | cytosol | 3.2.1.52 | - | -
rxn02936: 3-Phospho-D-erythronate hydro-lyase | 3-Phospho-D-erythronate <-> H2O + Phosphoenol-4-deoxy-3-tetrulosonate | cytosol | 4.2.1.11 | - | -
rxn02990: (S)-4-Amino-5-oxopentanoate:NADP+ 5-oxidoreductase | NADP + Phosphate + L-Glutamate1-semialdehyde <-> NADPH + L-Glutamyl 1-phosphate | cytosol | 1.2.1.41 | - | -
rxn03264: ATP:L-methione S-adenosyltransferase | H2O + ATP + Selenomethionine <-> Phosphate + PPi + Se-Adenosylselenomethionine | cytosol | 2.5.1.6 | - | -
rxn03269: dTDP-6-deoxy-L-mannose:NADP+ 4-oxidoreductase | NADPH + H+ + GDP-4-oxo-L-rhamnose -> NADP + GDP-L-rhamnose | cytosol | 1.1.1.133 | - | -
rxn03282 | NAD + 5beta-Cholestane-3alpha,7alpha,26-triol <-> NADH + H+ + 3alpha,7alpha-Dihydroxy-5beta-cholestan-26-al | cytosol | 1.1.1.1 | - | -
rxn03106: 3alpha,7alpha-Dihydroxy-5beta-cholestan-26-al:NAD+ oxidoreductase | H2O + NAD + 3alpha,7alpha-Dihydroxy-5beta-cholestan-26-al -> NADH + 2 H+ + 3alpha,7alpha-Dihydroxy-5beta-cholestanate | cytosol | 1.2.1.3 | - | -
rxn03406: Undecaprenyl-diphospho-N-acetylmuramoyl-(N-acetylglucosamine)- | ATP + NH3 + Undecaprenyl-diphospho-N-acetylmuramoyl-(N-acetylglucosamine)-L-alanyl-D-glutamyl-L-lysyl-D-alanyl-D-alanine -> ADP + Phosphate + H+ + Undecaprenyl-diphospho-N-acetylmuramoyl-(N-acetylglucosamine)-L-alanyl-D-glutaminyl-L-lysyl-D-alanyl-D-alanine | cytosol | 6.3.1.2 | - | -
rxn03409: Undecaprenyl-diphospho-N-acetylmuramoyl-(N-acetylglucosamine)- | ATP + NH3 + Undecaprenyl-diphospho-N-acetylmuramoyl--N-acetylglucosamine-L-ala-D-glu-meso-2-6-diaminopimeloyl-D-ala-D-ala -> ADP + Phosphate + H+ + Undecaprenyl-diphospho-N-acetylmuramoyl-(N-acetylglucosamine)-L-alanyl-D-glutaminyl-meso-2,6-diaminopimeloyl-D-alanyl-D-alanine | cytosol | 6.3.1.2 | - | -
rxn03465: Acylneuraminyl hydrolase | H2O + GQ1 -> Neu5Ac + GT1b | cytosol | 3.2.1.18 | - | -
rxn03467 | H2O + GT1b -> Neu5Ac + GD1b | cytosol | 3.2.1.18 | - | -
rxn03548 | trans-3-Chloro-2-propene-1-ol -> 2 H+ + 3-Chloroallyl aldehyde | cytosol | 1.1.1.1 | - | -
rxn03553: ADPglucose:sn-glycerol-3-phosphate 2-beta-D-glucosyltransferase | H2O + 3-Chloroallyl aldehyde -> 3 H+ + cis-3-Chloroacrylic acid | cytosol | 1.2.1.3 | - | -
rxn03549 | cis-3-Chloro-2-propene-1-ol -> 2 H+ + 3-Chloroallyl aldehyde | cytosol | 1.1.1.1 | - | -
rxn03932: ATP:5-dehydro-2-deoxy-D-gluconate 6-phosphotransferase | ATP + DKH <-> ADP + DKHP | cytosol | 2.7.1.92 | - | -
rxn04676: D-xylulose-5-phosphate:thiamin diphosphate | TPP + D-Xylulose5-phosphate <-> Glyceraldehyde3-phosphate + 2-(1,2-Dihydroxyethyl)-TPP | cytosol | 2.2.1.1, 2.2.1.3 | - | -
rxn04678: D-Sedoheptulose-7-phosphate:thiamin diphosphate | TPP + Sedoheptulose7-phosphate <-> ribose-5-phosphate + 2-(1,2-Dihydroxyethyl)-TPP | cytosol | 2.2.1.1 | - | -
rxn05030: di-trans,poly-cis-decaprenyl-diphosphate:isopentenyl-diphosphate | Isopentenyldiphosphate + all trans Decaprenyl diphosphate -> PPi + Bactoprenyl diphosphate | cytosol | 2.5.1.31 | - | -
rxn08958: murein polymerizing transglycosylase 2 (three linked units) | Undecaprenyl-diphospho-N-acetylmuramoyl--N-acetylglucosamine-L-ala-D-glu-meso-2-6-diaminopimeloyl-D-ala-D-ala + two linked disacharide pentapeptide murein units (uncrosslinked, middle of chain) <-> Bactoprenyl diphosphate + three linked disacharide pentapeptide murein units (uncrosslinked, middle of chain) | cytosol | - | - | -
rxn08889: murein crosslinking transpeptidase 1A:(A2pm->D-ala) (periplasm) | three linked disacharide pentapeptide murein units (uncrosslinked, middle of chain) <-> 2 D-Alanine + three disacharide linked murein units (pentapeptide crosslinked tetrapeptide (A2pm->D-ala) tetrapeptide corsslinked tetrapeptide (A2pm->D-ala)) (middle of chain) | cytosol | - | - | -
rxn08890: murein D,D-carboxypeptidase (murein5px4p) (periplasm) | H2O + two disacharide linked murein units, pentapeptide crosslinked tetrapeptide (A2pm->D-ala) (middle of chain) <-> D-Alanine + two disacharide linked murein units, tetrapeptide corsslinked tetrapeptide (A2pm->D-ala) (middle of chain) | cytosol | 3.4.16.4 | - | -
rxn08891: murein D,D-carboxypeptidase (murein5px4px4p) (periplasm) | H2O + three disacharide linked murein units (pentapeptide crosslinked tetrapeptide (A2pm->D-ala) tetrapeptide corsslinked tetrapeptide (A2pm->D-ala)) (middle of chain) <-> D-Alanine + three disacharide linked murein units (tetrapeptide crosslinked tetrapeptide (A2pm->D-ala) & tetrapeptide corsslinked tetrapeptide (A2pm->D-ala)) (middle of chain) | cytosol | 3.4.16.4 | - | -
rxn08892: murein D,D-carboxypeptidase (murein5p5p) (periplasm) | H2O + two linked disacharide pentapeptide murein units (uncrosslinked, middle of chain) <-> D-Alanine + two linked disacharide pentapeptide and tetrapeptide murein units (uncrosslinked, middle of chain) | cytosol | 3.4.16.4 | - | -
rxn08893: murein D,D-carboxypeptidase (murein5p4p) (periplasm) | H2O + two linked disacharide pentapeptide and tetrapeptide murein units (uncrosslinked, middle of chain) <-> D-Alanine + two linked disacharide tetrapeptide murein units (uncrosslinked, middle of chain) | cytosol | 3.4.16.4 | - | -
rxn08894: murein D,D-carboxypeptidase (murein5p3p) (periplasm) | H2O + two linked disacharide pentapeptide and tripeptide murein units (uncrosslinked, middle of chain) <-> D-Alanine + two linked disacharide tetrapeptide and tripeptide murein units (uncrosslinked, middle of chain) | cytosol | 3.4.16.4 | - | -
rxn08929: murein L,D-carboxypeptidase (murein4p3p) (periplasm) | H2O + two linked disacharide tetrapeptide and tripeptide murein units (uncrosslinked, middle of chain) <-> D-Alanine + two linked disacharide tripeptide murein units (uncrosslinked, middle of chain) | cytosol | 3.4.17.13 | - | -